Abscisic acid biosynthesis

Organism: Avena sativa
Source: Plant Reactome R-ASA-1119374; GO: abscisic acid biosynthetic process (GO:0009688)

Inferred computationally, by protein orthology, from the curated rice pathway; names of forms and residue numbers follow that pathway's proteins.

Part of: ABA biosynthesis and mediated signaling; Abscisic acid homeostasis

Steps in order:

Reaction 1: 9-cis-epoxycarotenoid dioxygenase
Inputs: 9'-cis-neoxanthin [plastid] + O2 [plastid]
Outputs: C25-allenic-apo-aldehyde [plastid] + xanthoxin [cytosol]
Catalysed by: 9-cis-epoxycarotenoid dioxygenase [plastid], 9-cis-epoxycarotenoid dioxygenase activity (EC 1.13.11.51)
Where:
  C25-allenic-apo-aldehyde = (3S,5R,6R)-3,5-dihydroxy-6,7-didehydro-5,6-dihydro-12'-apo-beta-caroten-12'-al
  xanthoxin = 2-cis,4-trans-xanthoxin
  9-cis-epoxycarotenoid dioxygenase = any of Homologues of 9-cis-epoxycarotenoid dioxygenase (LOC_Os03g44380), Homologues of 9-cis-epoxycarotenoid dioxygenase (LOC_Os07g05940), AVESA.00001b.r3.7Cg0002995
  Homologues of 9-cis-epoxycarotenoid dioxygenase (LOC_Os03g44380) = any of AVESA.00001b.r3.7Cg0001282, AVESA.00001b.r3.4Dg0001396
  Homologues of 9-cis-epoxycarotenoid dioxygenase (LOC_Os07g05940) = any of AVESA.00001b.r3.2Ag0000679, AVESA.00001b.r3.2Dg0003240, AVESA.00001b.r3.2Cg0001370
Next: step 2

Reaction 2: Xanthoxin dehydrogenase
Inputs: NAD+ + xanthoxin
Outputs: H+ + NADH + abscisic aldehyde
Takes place in: cytosol
Catalysed by: Homologues of xanthoxin dehydrogenase (LOC_Os03g59610), oxidoreductase activity (EC 1)
Where:
  Homologues of xanthoxin dehydrogenase (LOC_Os03g59610) = any of AVESA.00001b.r3.4Ag0001884, AVESA.00001b.r3.4Dg0002242, AVESA.00001b.r3.7Cg0000388
Next: step 3

Reaction 3: Abscisic-aldehyde oxidase
Inputs: H2O + O2 + abscisic aldehyde
Outputs: ABA + H2O2
Takes place in: cytosol
Catalysed by: abscisic aldehyde oxidase, aldehyde oxidase activity (EC 1.2.3.1)
Where:
  ABA = (+)-abscisate
  abscisic aldehyde oxidase = any of Homologues of abscisic aldehyde oxidase (LOC_Os03g57680), Homologues of abscisic aldehyde oxidase (LOC_Os07g18120 )
  Homologues of abscisic aldehyde oxidase (LOC_Os03g57680) = any of AVESA.00001b.r3.4Ag0001741, AVESA.00001b.r3.4Ag0002454, AVESA.00001b.r3.1Dg0003435, AVESA.00001b.r3.4Dg0002099, AVESA.00001b.r3.7Cg0000554, AVESA.00001b.r3.4Cg0001062
  Homologues of abscisic aldehyde oxidase (LOC_Os07g18120 ) = any of AVESA.00001b.r3.3Dg0001971, AVESA.00001b.r3.4Ag0002847, AVESA.00001b.r3.2Cg0002816, AVESA.00001b.r3.2Dg0002050, AVESA.00001b.r3.4Ag0002846, AVESA.00001b.r3.3Dg0001972, AVESA.00001b.r3.3Cg0002693, AVESA.00001b.r3.4Ag0002848, AVESA.00001b.r3.3Dg0001973, AVESA.00001b.r3.2Ag0002121, AVESA.00001b.r3.3Cg0002692

Members (26): AVESA.00001b.r3.1Dg0003435, AVESA.00001b.r3.2Ag0000679, AVESA.00001b.r3.2Ag0002121, AVESA.00001b.r3.2Cg0001370, AVESA.00001b.r3.2Cg0002816, AVESA.00001b.r3.2Dg0002050, AVESA.00001b.r3.2Dg0003240, AVESA.00001b.r3.3Cg0002692, AVESA.00001b.r3.3Cg0002693, AVESA.00001b.r3.3Dg0001971, AVESA.00001b.r3.3Dg0001972, AVESA.00001b.r3.3Dg0001973, AVESA.00001b.r3.4Ag0001741, AVESA.00001b.r3.4Ag0001884, AVESA.00001b.r3.4Ag0002454, AVESA.00001b.r3.4Ag0002846, AVESA.00001b.r3.4Ag0002847, AVESA.00001b.r3.4Ag0002848, AVESA.00001b.r3.4Cg0001062, AVESA.00001b.r3.4Dg0001396, AVESA.00001b.r3.4Dg0002099, AVESA.00001b.r3.4Dg0002242, AVESA.00001b.r3.7Cg0000388, AVESA.00001b.r3.7Cg0000554, AVESA.00001b.r3.7Cg0001282, AVESA.00001b.r3.7Cg0002995